# Nicotinate and nicotinamide metabolism - Nitrobacter hamburgensis
KEGG pathway nha00760
Organism: Nitrobacter hamburgensis (Prokaryotes > Bacteria > Alphaproteobacteria > Nitrobacter)
Genes are placed on KEGG's reference pathway by orthology. The organism may not use every step.
Class: Metabolism > Metabolism of cofactors and vitamins

NAD biosynthesis, aspartate => quinolinate => NAD (module M00115, complete in this genome):
(1) L-Aspartate => Iminoaspartate. L-Aspartate + Oxygen <=> Iminoaspartate + Hydrogen peroxide (R00481, EC 1.4.3.16). Catalysed by L-aspartate oxidase: Nham_2820.
(2) Iminoaspartate => Quinolinate. Quinolinate + 2 H2O + Orthophosphate <=> Iminoaspartate + Glycerone phosphate (R04292, EC 2.5.1.72). Catalysed by quinolinate synthase: Nham_2819.
(3) Quinolinate => Nicotinate D-ribonucleotide. Nicotinate D-ribonucleotide + Diphosphate + CO2 <=> Quinolinate + 5-Phospho-alpha-D-ribose 1-diphosphate (R03348, EC 2.4.2.19). Catalysed by nicotinate-nucleotide pyrophosphorylase (carboxylating): Nham_2821.
(4) Nicotinate D-ribonucleotide <=> Deamino-NAD+. ATP + Nicotinate D-ribonucleotide <=> Diphosphate + Deamino-NAD+ (R03005, EC 2.7.7.18). Catalysed by nicotinate-nucleotide adenylyltransferase: Nham_0521.
(5) Deamino-NAD+ => NAD+. ATP + Deamino-NAD+ + Ammonia <=> AMP + Diphosphate + NAD+ (R00189, EC 6.3.1.5). Catalysed by NAD+ synthase: Nham_1485.

Further reactions:
  Nicotinate => 6-Hydroxynicotinate. Nicotinate + H2O + 2 Ferricytochrome <=> 6-Hydroxynicotinate + 2 Ferrocytochrome + 2 H+ (R09473, EC 1.17.2.1). Catalysed by nicotinate dehydrogenase subunit A: Nham_1182; nicotinate dehydrogenase subunit B: Nham_1181.
  Succinate semialdehyde => Succinate. Succinate semialdehyde + NAD+ + H2O <=> Succinate + NADH + H+ (R00713, EC 1.2.1.16). Catalysed by succinate-semialdehyde dehydrogenase / glutarate-semialdehyde dehydrogenase: Nham_1844.
  Succinate semialdehyde => Succinate. Succinate semialdehyde + NADP+ + H2O <=> Succinate + NADPH + H+ (R00714, EC 1.2.1.16, 1.2.1.79). Catalysed by succinate-semialdehyde dehydrogenase / glutarate-semialdehyde dehydrogenase: Nham_1844.
  Nicotinate D-ribonucleotide <=> Nicotinate. Nicotinate D-ribonucleotide + Diphosphate + ADP + Orthophosphate <=> Nicotinate + 5-Phospho-alpha-D-ribose 1-diphosphate + ATP + H2O + H+ (R01724, EC 6.3.4.21). Catalysed by nicotinate phosphoribosyltransferase: Nham_3403.
  Nicotinate D-ribonucleotide => Nicotinate D-ribonucleoside. Nicotinate D-ribonucleotide + H2O <=> Nicotinate D-ribonucleoside + Orthophosphate (R03346, EC 3.1.3.5). Catalysed by 5'/3'-nucleotidase: Nham_1792.
  Deamino-NAD+ => Nicotinate D-ribonucleotide. Deamino-NAD+ + H2O <=> AMP + Nicotinate D-ribonucleotide (R03004, EC 3.6.1.9). Catalysed by nucleoside triphosphate diphosphatase: Nham_1845.
  NAD+ => Nicotinamide D-ribonucleotide. NAD+ + H2O <=> AMP + Nicotinamide D-ribonucleotide (R00103, EC 3.6.1.9). Catalysed by nucleoside triphosphate diphosphatase: Nham_1845.
  Nicotinamide D-ribonucleotide <=> NAD+. ATP + Nicotinamide D-ribonucleotide <=> Diphosphate + NAD+ (R00137, EC 2.7.7.18). Catalysed by nicotinate-nucleotide adenylyltransferase: Nham_0521.
  NAD+ => NADP+. ATP + NAD+ <=> ADP + NADP+ (R00104, EC 2.7.1.23). Catalysed by NAD+ kinase: Nham_1663.
  NAD+ <=> NADP+. NADPH + NAD+ + H+ <=> NADP+ + NADH + H+ (R13176, EC 7.1.1.1). Catalysed by proton-translocating NAD(P)+ transhydrogenase subunit alpha: Nham_1227, Nham_1228; proton-translocating NAD(P)+ transhydrogenase subunit beta: Nham_1229.
  Nicotinamide D-ribonucleotide => Nicotinate D-ribonucleotide. Nicotinamide D-ribonucleotide + H2O <=> Nicotinate D-ribonucleotide + Ammonia (R02322, EC 3.5.1.42). Catalysed by nicotinamide-nucleotide amidase: Nham_1833.
  Nicotinamide D-ribonucleotide => Nicotinamide-beta-riboside. Nicotinamide D-ribonucleotide + H2O <=> Nicotinamide-beta-riboside + Orthophosphate (R02323, EC 3.1.3.5). Catalysed by 5'/3'-nucleotidase: Nham_1792.

Modules complete in this genome:
  NAD biosynthesis, aspartate => quinolinate => NAD (M00115)
